# Proteoglycans in cancer - Sciurus carolinensis (gray squirrel)
KEGG pathway ncar05205
Organism: Sciurus carolinensis (gray squirrel) (Eukaryotes > Animals > Mammals > Rodents)
Projected from a reference pathway through KEGG orthologs, so not all of it need apply to this organism.
Class: Human Diseases > Cancer: overview

Many proteoglycans (PGs) in the tumor microenvironment have been shown to be key macromolecules that contribute to biology of various types of cancer including proliferation, adhesion, angiogenesis and metastasis, affecting tumor progress. The four main types of proteoglycans include hyaluronan (HA), which does not occur as a PG but in free form, heparan sulfate proteoglycans (HSPGs), chondroitin sulfate proteoglycans (CSPGs), dematan sulfate proteoglycans (DSPG) and keratan sulfate proteoglycans (KSPGs). Among these proteoglycans such as HA, acting with CD44, promotes tumor cell growth and migration, whereas other proteoglycans such as syndecans (-1~-4), glypican (-1, -3) and perlecan may interact with growth factors, cytokines, morphogens and enzymes through HS chains, also leading to tumor growth and invasion. In contrast, some of the small leucine-rich proteolgycans, such as decorin and lumican, can function as tumor repressors, and modulate the signaling pathways by the interaction of their core proteins and multiple receptors.

[Interactions and regulation (reference wiring, genes placed by orthology)]
- Hpse/Hpse2 changes state to Sdc1.
- Sdc1 indirectly activates Mapk3/Mapk1 by phosphorylation.
- Mapk3/Mapk1 indirectly induces expression of Mmp9, Plau and Plaur.
- Mmp9 inhibits Sdc1.
- Erbb2 activates Grb2.
- Erbb2 binds Cd44.
- Cd44 activates Vav2/Vav1/Vav3.
- Cd44 binds Hyaluronic acid.
- Vav2/Vav1/Vav3 activates Rac1/124971456 [RAC1].
- Grb2 indirectly activates Hras group (Hras, Kras, Nras, Rras, Rras2, Mras, 124991017 [KRAS], 124966277 [RRAS2]).
- Hras group activates Braf/Raf1/Araf.
- Braf/Raf1/Araf activates Map2k1/Map2k2 by phosphorylation.
- Map2k1/Map2k2 activates Mapk3/Mapk1 by phosphorylation.
- Src activates Cttn/Hcls1 by phosphorylation.
- Col1a1/Col1a2 activates Itga2/Itgb1.
- Vtn activates Itgav/Itgb3.
- Vtn binds Heparan sulfate.
- Heparan sulfate binds Itga2/Itgb1.
- Sdc1 activates Itgav/Itgb3.
- Cd44 binds Cdc42/124990642 [CDC42]/124993558 [CDC42] and Iqgap1.
- Iqgap1 activates Mapk3/Mapk1.
- Mapk3/Mapk1 phosphorylates Elk1 and Esr1.
- Esr1 induces expression of Ccnd1.
- Elk1 induces expression of Ccnd1.
- Cdc42/124990642 [CDC42]/124993558 [CDC42] activates Pak1.
- Pak1 binds Flna and Tiam1.
- Tiam1 activates Rac1/124971456 [RAC1].
- Rac1/124971456 [RAC1] acts indirectly on Pak1.
- The complex of Cdc42/124990642 [CDC42]/124993558 [CDC42] + Iqgap1 binds Actb group (Actb, Actg1, 124958454 [ACTB_G1], 124971792 [ACTB_G1], 124976675 [ACTB_G1], 124982432 [ACTB_G1], 124984855 [ACTB_G1]).
- Fn1 binds Heparan sulfate.
- Fn1 activates Itgav/Itgb5.
- Binding domain for HGF in heparin/heparan sulfate binds Hgf.
- Hgf activates Met.
- Met activates Gab1 and Grb2.
- Braf/Raf1/Araf indirectly activates Mapk3/Mapk1 by phosphorylation.
- Gab1 activates Pik3cd group (Pik3cd, Pik3cb, Pik3ca, Pik3r2, Pik3r1).
- Pik3cd group indirectly activates Akt3/Akt2/Akt1 by phosphorylation.
- Cd44 activates Tiam1, Arhgef1 and Arhgef12.
- Arhgef12 activates Rhoa/124976920 [RHOA]/124989136 [RHOA].
- Rhoa/124976920 [RHOA]/124989136 [RHOA] activates Plce1.
- Plce1 acts indirectly on Itpr1/Itpr2/Itpr3.
- Itpr1/Itpr2/Itpr3 indirectly activates Camk2g group (Camk2g, Camk2a, Camk2b, Camk2d).
- Camk2g group phosphorylates Flna.
- Arhgef1 binds Rhoa/124976920 [RHOA]/124989136 [RHOA].
- Rhoa/124976920 [RHOA]/124989136 [RHOA] binds Rock1/Rock2.
- Rock1/Rock2 acts indirectly on Ank1/Ank2/Ank3.
- Rock1/Rock2 activates Gab1, Slc9a1 and Ppp1ca group (Ppp1ca, Ppp1cb, Ppp1cc, Ppp1r12a, Ppp1r12b, Ppp1r12c) by phosphorylation.
- Ank1/Ank2/Ank3 binds Tiam1.
- Fn1 activates Itga5/Itgb1.
- Sdc1 activates Wnt1.
- Wnt1 activates Fzd2 group (Fzd2, Fzd3, Fzd4, Fzd8, Fzd5, Fzd6, Fzd7, Fzd1, Fzd9, Fzd10).
- Fzd2 group indirectly activates Ctnnb1.
- Ezr activates Actb group.
- Cd44 binds Ank1/Ank2/Ank3.
- Ank1/Ank2/Ank3 activates Itpr1/Itpr2/Itpr3.
- Cd44 binds Nanog.
- Nanog binds the complex of Ddx5 + Drosha and Stat3.
- Fgfr1 activates Frs2 and Plcg1/Plcg2.
- Plcg1/Plcg2 indirectly activates Prkca/Prkcb/Prkcg.
- Frs2 indirectly activates the complex of Grb2 + Ptpn11.
- The complex of Grb2 + Ptpn11 activates Sos1/Sos2/124974041 [SOS].
- Sos1/Sos2/124974041 [SOS] activates Hras group.
- Hras group indirectly activates Mapk3/Mapk1 by phosphorylation.
- Rdx/124970970 [RDX] activates Actb group.
- Msn activates Actb group.
- Fn1 binds Binding domain for FGF2 in heparin/heparan sulfate.
- Fn1 activates Sdc4.
- Itga5/Itgb1 activates Src.
- Src activates Ptk2.
- Sdc4 activates Prkca, Pxn and Ptk2.
- The complex of Egfr + Cav1/Cav2/Cav3 acts indirectly on Cd63.
- Binding domain for FGF2 in heparin/heparan sulfate binds Hbegf.
- Hbegf activates Egfr.
- Egfr indirectly activates Mapk3/Mapk1 by phosphorylation.
- Gpc1 activates Hbegf.
- Fgfr1 indirectly activates Mapk3/Mapk1 by phosphorylation.
- Dcn binds Igf1, Egfr, the complex of Tlr2 + Tlr4, Erbb2/Erbb3/Erbb4 and Met.
- Dcn inhibits Tgfb1.
- Igf1 binds Igf1r.
- Igf1r activates Pik3cd group by phosphorylation.
- Pik3cd group indirectly activates Pdpk1.
- Akt3/Akt2/Akt1 indirectly activates Mtor.
- Mtor activates Rps6kb2/Rps6kb1 by phosphorylation.
- Rps6kb2/Rps6kb1 activates the complex of Eif4b + 124965292 [RP-S6e]/124993452 [RP-S6e].
- Pdpk1 indirectly activates Rps6kb2/Rps6kb1.
- Egfr indirectly activates Casp3/124972492 [CASP3] and Mapk3/Mapk1.
- Mapk3/Mapk1 indirectly induces expression of Cdkn1a.
- Erbb2/Erbb3/Erbb4 indirectly inhibits Ctnnb1, Myc and Hif1a.
- Myc induces expression of Tfap4.
- Tfap4 inhibits Cdkn1a.
- Ctnnb1 induces expression of Vegfa.
- Hif1a induces expression of Vegfa.
- The complex of Tlr2 + Tlr4 indirectly induces expression of Pdcd4, Tnf and Il12b.
- Met binds Cbl.
- Cbl indirectly inhibits Myc, Ctnnb1 and Hif1a.
- Cbl indirectly induces expression of Timp3 and Thbs1.
- Thbs1 inhibits Mmp2 and Mmp9.
- Mmp2 inhibits Vegfa.
- Vegfa inhibits Kdr.
- Mmp9 inhibits Vegfa.
- Timp3 inhibits Mmp2 and Mmp9.
- Heparan sulfate binds Wnt1 group (Wnt1, Wnt2b, Wnt2, Wnt3a, Wnt3, Wnt4, Wnt5a, Wnt5b, Wnt6, Wnt7a, Wnt7b, Wnt8b, Wnt8a, Wnt9a, Wnt9b, Wnt10a, Wnt10b, Wnt11, Wnt16).
- Wnt1 group activates Fzd2 group.
- Gpc3 activates Igf2 and Wnt1 group.
- Igf2 activates Igf1r.
- Igf1r indirectly activates Mapk3/Mapk1 by phosphorylation.
- Shh/Ihh binds Heparan sulfate.
- Shh/Ihh activates Gpc3.
- Shh/Ihh dissociates from Ptch1.
- Ptch1 binds Smo.
- Lum activates Faslg.
- Lum inhibits Mdm2/124971738 [MDM2] and Tgfb2.
- Faslg activates Fas.
- Tgfb2 indirectly activates Smad2 by phosphorylation.
- Mdm2/124971738 [MDM2] inhibits Tp53.
- Hspg2 activates Itga2/Itgb1 and Vegfa.
- Hspg2 changes state to Hspg2.
- Itga2/Itgb1 activates Ptpn6 and Prkaca/Prkacb.
- Ptpn6 inhibits Kdr by dephosphorylation.
- Prkaca/Prkacb activates Ptk2 by phosphorylation.
- Ptk2 activates Mapk12 group (Mapk12, Mapk11, Mapk14, Mapk13, 124978202 [P38]).
- Mapk12 group activates Hspb2 by phosphorylation.
- Vegfa activates Kdr.
- Heparan sulfate binds Vegfa.

[Genes]
- Wnt2b (124987877): wingless-type MMTV integration site family, member 2 [K00182]
- Wnt2 (124990144): wingless-type MMTV integration site family, member 2 [K00182]
- Wnt3a (124975085): wingless-type MMTV integration site family, member 3 [K00312]
- Wnt3 (124978881): wingless-type MMTV integration site family, member 3 [K00312]
- Wnt4 (124994115): wingless-type MMTV integration site family, member 4 [K00408]
- Wnt5a (124969304): wingless-type MMTV integration site family, member 5 [K00444]
- Wnt5b (124983449): wingless-type MMTV integration site family, member 5 [K00444]
- Wnt6 (124981136): wingless-type MMTV integration site family, member 6 [K00445]
- Wnt7a (124971065): wingless-type MMTV integration site family, member 7 [K00572]
- Wnt7b (124983640): wingless-type MMTV integration site family, member 7 [K00572]
- Wnt8b (124985494): wingless-type MMTV integration site family, member 8 [K00714]
- Wnt8a (124987547): wingless-type MMTV integration site family, member 8 [K00714]
- Pik3cd (124963509): phosphatidylinositol 4,5-bisphosphate 3-kinase catalytic subunit delta isoform isoform X1 [K00922; EC 2.7.1.153]
- Pik3cb (124993166): phosphatidylinositol 4,5-bisphosphate 3-kinase catalytic subunit beta isoform [K00922; EC 2.7.1.153]
- Pik3ca (124993330): phosphatidylinositol 4,5-bisphosphate 3-kinase catalytic subunit alpha isoform [K00922; EC 2.7.1.153]
- Wnt9a (124975097): wingless-type MMTV integration site family, member 9 [K01064]
- Wnt9b (124979888): wingless-type MMTV integration site family, member 9 [K01064]
- Plcg1 (124977089): 1-phosphatidylinositol 4,5-bisphosphate phosphodiesterase gamma-1 [K01116; EC 3.1.4.11]
- Plau (124984940): urokinase-type plasminogen activator-like [K01348; EC 3.4.21.73]
- Wnt10a (124981135): wingless-type MMTV integration site family, member 10 [K01357]
- Wnt10b (124983510): wingless-type MMTV integration site family, member 10 [K01357]
- Ctsl (124964589): procathepsin L-like [K01365; EC 3.4.22.15]
- 124965590: procathepsin L-like [K01365; EC 3.4.22.15]
- 124965742: procathepsin L-like [K01365; EC 3.4.22.15]
- Wnt11 (124960559): wingless-type MMTV integration site family, member 11 [K01384]
- Mmp2 (124967289): 72 kDa type IV collagenase [K01398; EC 3.4.24.24]
- Mmp9 (124977457): matrix metalloproteinase-9-like [K01403; EC 3.4.24.35]
- Wnt16 (124990121): wingless-type MMTV integration site family, member 16 [K01558]
- Ctnnb1 (124969493): catenin beta 1 [K02105]
- 124972492: LOW QUALITY PROTEIN: caspase-3-like [K02187; EC 3.4.22.56]
- Casp3 (124983898): caspase-3 isoform X1 [K02187; EC 3.4.22.56]
- Fzd2 (124980045): frizzled 2 [K02235]
- Fzd3 (124983712): frizzled 3 [K02329]
- Fzd4 (124959741): frizzled 4 [K02354]
- Fzd8 (124962109): frizzled 5/8 [K02375]
- Fzd5 (124979128): frizzled 5/8 [K02375]
- Fzd6 (124962453): frizzled 6 [K02376]
- Fzd7 (124980367): frizzled 1/7 [K02432]
- Fzd1 (124991618): frizzled 1/7 [K02432]
- Pik3r2 (124968815): phosphatidylinositol 3-kinase regulatory subunit beta [K02649]
- Pik3r1 (124986648): phosphatidylinositol 3-kinase regulatory subunit alpha isoform X1 [K02649]
- Prkca (124979014): protein kinase C alpha type isoform X1 [K02677; EC 2.7.11.13]
- Hras (124958599): GTPase HRas isoform X1 [K02833]
- Fzd9 (124970452): frizzled 9/10 [K02842]
- Fzd10 (124990891): frizzled 9/10 [K02842]
- 124965292: 40S ribosomal protein S6-like [K02991]
- 124993452: LOW QUALITY PROTEIN: 40S ribosomal protein S6-like [K02991]
- Sos1 (124963384): son of sevenless [K03099]
- 124974041: son of sevenless [K03099]
- Sos2 (124977045): son of sevenless [K03099]
- Tnf (124988890): tumor necrosis factor superfamily, member 2 [K03156]
- Wnt1 (124981913): wingless-type MMTV integration site family, member 1 [K03209]
- Eif4b (124982333): translation initiation factor 4B [K03258]
- Drosha (124986846): ribonuclease 3 isoform X1 [K03685; EC 3.1.26.3]
- Plaur (124967331): plasminogen activator, urokinase receptor [K03985]
- Prkaca (124969119): cAMP-dependent protein kinase catalytic subunit alpha isoform X1 [K04345; EC 2.7.11.11]
- Prkacb (124985819): cAMP-dependent protein kinase catalytic subunit beta isoform X1 [K04345; EC 2.7.11.11]
- Egfr (124990601): epidermal growth factor receptor isoform X1 [K04361; EC 2.7.10.1]
- Fgfr1 (124983698): fibroblast growth factor receptor 1 isoform X1 [K04362; EC 2.7.10.1]
- Grb2 (124980188): growth factor receptor-bound protein 2 [K04364]
- Braf (124990234): LOW QUALITY PROTEIN: serine/threonine-protein kinase B-raf-like [K04365; EC 2.7.11.1]
- Raf1 (124971006): RAF proto-oncogene serine/threonine-protein kinase isoform X1 [K04366; EC 2.7.11.1]
- Map2k1 (124977990): dual specificity mitogen-activated protein kinase kinase 1 [K04368; EC 2.7.12.2]
- Map2k2 (124969568): dual specificity mitogen-activated protein kinase kinase 2 [K04369; EC 2.7.12.2]
- Mapk3 (124970294): mitogen-activated protein kinase 3 [K04371; EC 2.7.11.24]
- Mapk1 (124990635): LOW QUALITY PROTEIN: mitogen-activated protein kinase 1-like [K04371; EC 2.7.11.24]
- Elk1 (124971802): ETS domain-containing protein Elk-1 [K04375]
- Myc (124965808): Myc proto-oncogene protein [K04377]
- Faslg (124962014): tumor necrosis factor ligand superfamily member 6 [K04389]
- Fas (124984583): tumor necrosis factor receptor superfamily member 6-like isoform X1 [K04390]
- Rac1 (124970154): ras-related C3 botulinum toxin substrate 1 isoform X1 [K04392]
- 124971456: ras-related C3 botulinum toxin substrate 1-like [K04392]
- Cdc42 (124980858): cell division control protein 42 homolog isoform X1 [K04393]
- 124990642: cell division control protein 42 homolog [K04393]
- 124993558: cell division control protein 42 homolog [K04393]
- Pak1 (124958584): serine/threonine-protein kinase PAK 1 [K04409; EC 2.7.11.1]
- Flna (124972332): filamin-A isoform X1 [K04437]
- 124978202: mitogen-activated protein kinase 14-like isoform X1 [K04441; EC 2.7.11.24]
- Mapk12 (124982485): mitogen-activated protein kinase 12 isoform X1 [K04441; EC 2.7.11.24]
- Mapk11 (124982486): LOW QUALITY PROTEIN: mitogen-activated protein kinase 11-like [K04441; EC 2.7.11.24]
- Mapk14 (124988515): mitogen-activated protein kinase 14 isoform X1 [K04441; EC 2.7.11.24]
- Mapk13 (124989076): mitogen-activated protein kinase 13 [K04441; EC 2.7.11.24]
- Tp53 (124980281): cellular tumor antigen p53 [K04451]
- Akt3 (124962260): LOW QUALITY PROTEIN: RAC-gamma serine/threonine-protein kinase-like [K04456; EC 2.7.11.1]
- Akt2 (124966582): RAC-beta serine/threonine-protein kinase [K04456; EC 2.7.11.1]
- Akt1 (124976076): RAC-alpha serine/threonine-protein kinase [K04456; EC 2.7.11.1]
- Smad2 (124965420): mothers against decapentaplegic homolog 2 [K04500]
- Ccnd1 (124958520): G1/S-specific cyclin-D1 [K04503]
- 124976920: transforming protein RhoA-like [K04513]
- 124989136: transforming protein RhoA-like isoform X1 [K04513]
- Rhoa (124993416): transforming protein RhoA [K04513]
- Rock1 (124965296): rho-associated protein kinase 1 isoform X1 [K04514; EC 2.7.11.39]
- Camk2g (124985817): calcium/calmodulin-dependent protein kinase type II subunit gamma isoform X1 [K04515; EC 2.7.11.17]
- Camk2a (124986742): calcium/calmodulin-dependent protein kinase type II subunit alpha isoform X1 [K04515; EC 2.7.11.17]
- Camk2b (124990768): calcium/calmodulin-dependent protein kinase type II subunit beta isoform X1 [K04515; EC 2.7.11.17]
- Camk2d (124994412): calcium/calmodulin-dependent protein kinase type II subunit delta isoform X1 [K04515; EC 2.7.11.17]
- Dcn (124982458): decorin [K04660]
- Rps6kb2 (124958805): ribosomal protein S6 kinase beta-2 isoform X1 [K04688; EC 2.7.11.1]
- Rps6kb1 (124978930): ribosomal protein S6 kinase beta-1 isoform X1 [K04688; EC 2.7.11.1]
- Stat3 (124978933): signal transducer and activator of transcription 3 [K04692]
- Cbl (124958961): LOW QUALITY PROTEIN: E3 ubiquitin-protein ligase CBL-like [K04707; EC 2.3.2.27]
- Itpr1 (124970932): inositol 1,4,5-trisphosphate receptor type 1 isoform X1 [K04958]
- Itpr2 (124983533): inositol 1,4,5-triphosphate receptor type 2 [K04959]
- Itpr3 (124988553): inositol 1,4,5-trisphosphate receptor type 3 [K04960]
- Erbb2 (124979806): receptor tyrosine-protein kinase erbB-2 isoform X1 [K05083; EC 2.7.10.1]
- Erbb3 (124983061): receptor tyrosine-protein kinase erbB-3 [K05084; EC 2.7.10.1]
- Erbb4 (124979980): receptor tyrosine-protein kinase erbB-4 isoform X1 [K05085; EC 2.7.10.1]
- Igf1r (124978062): insulin-like growth factor 1 receptor [K05087; EC 2.7.10.1]
- Kdr (124994570): vascular endothelial growth factor receptor 2 isoform X1 [K05098; EC 2.7.10.1]
- Met (124990426): hepatocyte growth factor receptor [K05099; EC 2.7.10.1]
- Il12b (124987404): interleukin 12B [K05425]
- Vegfa (124988567): vascular endothelial growth factor A [K05448]
- Igf1 (124983128): insulin-like growth factor 1 [K05459]
- Hgf (124991665): hepatocyte growth factor [K05460]
- 124958454: actin, muscle-like [K05692]
- Actb (124969779): actin, cytoplasmic 1 [K05692]
- 124971792: actin, cytoplasmic 1-like [K05692]
- 124976675: actin, cytoplasmic 2-like [K05692]
- Actg1 (124979796): actin, cytoplasmic 2 [K05692]
- 124982432: actin, cytoplasmic 1-like [K05692]
- 124984855: actin, cytoplasmic 1-like [K05692]
- Ptpn6 (124983713): tyrosine-protein phosphatase non-receptor type 6 isoform X1 [K05697; EC 3.1.3.48]
- Src (124977049): proto-oncogene tyrosine-protein kinase Src isoform X1 [K05704; EC 2.7.10.2]
- Fn1 (124978977): fibronectin isoform X1 [K05717]
- Itgb1 (124961697): integrin beta-1 isoform X1 [K05719]
- Ptk2 (124964882): focal adhesion kinase 1 isoform X1 [K05725; EC 2.7.10.2]
- Vav2 (124964423): guanine nucleotide exchange factor VAV [K05730]
- Vav1 (124969345): guanine nucleotide exchange factor VAV [K05730]
- Vav3 (124980429): guanine nucleotide exchange factor VAV [K05730]
- Tiam1 (124992547): T-lymphoma invasion and metastasis-inducing protein 1 [K05731]
- Slc9a1 (124990681): sodium/hydrogen exchanger 1 [K05742]
- Pxn (124990910): paxillin [K05760]
- Rdx (124958285): radixin isoform X1 [K05762]
- 124970970: radixin-like [K05762]
- Msn (124972222): moesin [K05763]
- Plcg2 (124966613): 1-phosphatidylinositol 4,5-bisphosphate phosphodiesterase gamma-2 [K05859; EC 3.1.4.11]
- Plce1 (124984889): 1-phosphatidylinositol 4,5-bisphosphate phosphodiesterase epsilon-1 isoform X1 [K05860; EC 3.1.4.11]
- Cttn (124958529): src substrate cortactin isoform X1 [K06106]
- Hcls1 (124992887): hematopoietic lineage cell-specific protein [K06106]
- Ptch1 (124965298): patched 1 [K06225]
- Smo (124991730): smoothened [K06226]
- Col1a1 (124979730): collagen alpha-1(I) chain [K06236]
- Col1a2 (124990983): collagen alpha-2(I) chain [K06236]
- Vtn (124980153): vitronectin-like [K06251]
- Hspg2 (124980329): LOW QUALITY PROTEIN: basement membrane-specific heparan sulfate proteoglycan core protein-like [K06255]
- Cd44 (124960186): CD44 antigen-like isoform X1 [K06256]
- Sdc1 (124963617): syndecan-1-like [K06257]
- Ppp1ca (124960013): serine/threonine-protein phosphatase PP1-alpha catalytic subunit [K06269; EC 3.1.3.16]
- Ppp1cb (124963007): serine/threonine-protein phosphatase PP1-beta catalytic subunit [K06269; EC 3.1.3.16]
- Ppp1cc (124991738): serine/threonine-protein phosphatase PP1-gamma catalytic subunit [K06269; EC 3.1.3.16]
- Ppp1r12a (124982345): protein phosphatase 1 regulatory subunit 12A isoform X1 [K06270]
- Pdpk1 (124970168): 3-phosphoinositide-dependent protein kinase 1 isoform X1 [K06276; EC 2.7.11.1]
- Cav1 (124990332): caveolin-1 isoform X1 [K06278]
- Itga2 (124986592): integrin alpha-2 isoform X1 [K06481]
- Itga5 (124983277): LOW QUALITY PROTEIN: integrin alpha-5-like [K06484]
- Itgav (124979207): integrin alpha-V isoform X1 [K06487]
- Itgb3 (124981113): integrin beta-3-like [K06493]
- Cd63 (124983579): CD63 antigen [K06497]
- Itgb5 (124993057): integrin beta-5 [K06588]
- Cdkn1a (124989493): cyclin-dependent kinase inhibitor 1A [K06625]
- 124971738: E3 ubiquitin-protein ligase Mdm2-like [K06643; EC 2.3.2.27]
- Mdm2 (124983594): E3 ubiquitin-protein ligase Mdm2 isoform X1 [K06643; EC 2.3.2.27]
- Mtor (124979992): serine/threonine-protein kinase mTOR [K07203; EC 2.7.11.1]
- Ptpn11 (124990645): tyrosine-protein phosphatase non-receptor type 11 isoform X1 [K07293; EC 3.1.3.48]
- Arhgef12 (124958195): rho guanine nucleotide exchange factor 12 isoform X1 [K07532]
- Kras (124982118): GTPase KRas isoform X1 [K07827]
- 124991017: GTPase KRas-like [K07827]
- Nras (124962389): GTPase NRas [K07828]
- Rras (124967072): Ras-related protein R-Ras [K07829]
- Rras2 (124958716): ras-related protein R-Ras2 [K07830]
- 124966277: ras-related protein R-Ras2-like [K07830]
- Mras (124993317): Ras-related protein M-Ras [K07831]
- Hpse (124995081): heparanase-like isoform X1 [K07964; EC 3.2.1.166]
- Hpse2 (124984559): heparanase 2 [K07965; EC 3.2.1.-]
- Ezr (124988473): ezrin [K08007]
- Gpc1 (124980532): glypican 1 [K08107]
- Gpc3 (124971922): glypican 3 [K08109]
- Lum (124984047): lumican [K08122]
- Hif1a (124976926): hypoxia-inducible factor 1 alpha [K08268]
- Hbegf (124987586): proheparin-binding EGF-like growth factor [K08523]
- Esr1 (124988588): estrogen receptor isoform X1 [K08550]
- Araf (124971762): serine/threonine-protein kinase A-Raf [K08845; EC 2.7.11.1]
- Tfap4 (124970124): transcription factor AP-4 [K09108]
- Ank2 (124994116): ankyrin-2 [K09255]
- Ank3 (124985292): ankyrin-3 [K09259]
- Hoxd10 (124980175): homrobox protein Hox-D10 [K09295]
- Hspb2 (124960144): heat shock protein beta-2 [K09543]
- Gab1 (124994396): GRB2-associated-binding protein 1 [K09593]
- Tlr2 (124994917): toll-like receptor 2 [K10159]
- Tlr4 (124964909): toll-like receptor 4 [K10160]
- Nanog (124983921): homeobox protein Nanog [K10164]
- Ank1 (124983137): ankyrin-1 [K10380]
- Shh (124991984): sonic hedgehog protein isoform X1 [K11988]
- Ihh (124978887): indian hedgehog protein [K11989]
- Ppp1r12b (124961505): protein phosphatase 1 regulatory subunit 12B isoform X1 [K12329]
- Arhgef1 (124967283): rho guanine nucleotide exchange factor 1 isoform X1 [K12330]
- Frs2 (124982634): fibroblast growth factor receptor substrate 2 [K12461]
- Ddx5 (124979098): probable ATP-dependent RNA helicase DDX5 [K12823; EC 5.6.2.7]
- Cav2 (124990334): caveolin-2 [K12958]
- Cav3 (124971103): caveolin-3 [K12959]
- Tgfb1 (124967085): transforming growth factor beta-1 proprotein isoform X1 [K13375]
- Tgfb2 (124962328): transforming growth factor beta-2 [K13376]
- Igf2 (124960684): insulin-like growth factor 2 [K13769]
- Sdc4 (124976792): syndecan 4 [K16338]
- Iqgap1 (124976708): ras GTPase-activating-like protein IQGAP1 isoform X1 [K16848]
- Thbs1 (124976726): thrombospondin-1 isoform X1 [K16857]
- Pdcd4 (124984760): programmed cell death protein 4 [K16865]
- Timp3 (124983468): metalloproteinase inhibitor 3 [K16866]
- Rock2 (124962770): rho-associated protein kinase 2 isoform X1 [K17388; EC 2.7.11.39]
- Ppp1r12c (124966901): protein phosphatase 1 regulatory subunit 12C isoform X1 [K17457]
- Prkcb (124970211): LOW QUALITY PROTEIN: protein kinase C beta type-like [K19662; EC 2.7.11.13]
- Prkcg (124967611): protein kinase C gamma type [K19663; EC 2.7.11.13]
